Pathway: Two-component system - Leptospira tipperaryensis
KEGG pathway laj02020
Organism: Leptospira tipperaryensis (Prokaryotes > Bacteria > Spirochaetota > Leptospira)
Derived from the reference map by orthology, which does not show that the pathway is active here.
Class: Environmental Information Processing > Signal transduction

Two-component signal transduction systems enable bacteria to sense, respond, and adapt to changes in their environment or in their intracellular state. Each two-component system consists of a sensor protein-histidine kinase (HK) and a response regulator (RR). In the prototypical two-component pathway, the sensor HK phosphorylates its own conserved His residue in response to a signal(s) in the environment. Subsequently, the phosphoryl group of HK is transferred onto a specific Asp residue on the RR. The activated RR can then effect changes in cellular physiology, often by regulating gene expression. Two-component pathways thus often enable cells to sense and respond to stimuli by inducing changes in transcription.

## Interactions and regulation (reference wiring, genes placed by orthology)
- Orthophosphate is linked to A0128_17255 [phoR] (relation type not given).
- A0128_17255 [phoR] activates A0128_01185 [phoB1] by phosphorylation.
- A0128_01185 [phoB1] induces expression of A0128_18860 [phoD].
- A0128_08705 [creC] activates A0128_08700 [creB] by phosphorylation.
- Potassium cation activates A0128_03740 [kdpD].
- A0128_03740 [kdpD] activates A0128_03735 [kdpE] by phosphorylation.
- A0128_03735 [kdpE] induces expression of A0128_03755 [kdpA], A0128_03750 [kdpB] and A0128_03745 [kdpC].
- Nitrogen is linked to A0128_09870 [ntrY] (relation type not given).
- A0128_09870 [ntrY] activates A0128_09875 [ntrX] by phosphorylation.
- A0128_09875 [ntrX] induces expression of A0128_00685 [nifA].
- The complex of A0128_05555 [cheA]/A0128_09730 [cheA] + A0128_00210 [aer] group (A0128_00210 [aer], A0128_15275 [mcp], A0128_19990 [mcp], A0128_02030 [mcp], A0128_11470 [mcp], A0128_20860 [mcp], A0128_03175 [mcp], A0128_03180 [mcp], A0128_12940 [mcp], A0128_13065 [mcp], A0128_17730 [mcp], A0128_04275 [mcp], A0128_13755 [mcp], A0128_09725 [mcp], A0128_10210 [mcp]) + A0128_05550 [cheW]/A0128_07190 [cheW]/A0128_09720 [cheW] activates A0128_05565 [cheY]/A0128_08455 [cheY]/A0128_09740 [cheY] and A0128_05560 [cheB]/A0128_09560 [cheB]/A0128_09710 [cheB] by phosphorylation.
- A0128_05560 [cheB]/A0128_09560 [cheB]/A0128_09710 [cheB] inhibits A0128_00210 [aer] group by demethylation.
- A0128_04455 [cheR]/A0128_09555 [cheR] activates A0128_00210 [aer] group by methylation.
- Oxygen is linked to A0128_10655 [fixL] (relation type not given).

## Genes
- A0128_17255: two-component sensor histidine kinase [K07636; EC 2.7.13.3]
- A0128_01185: DNA-binding response regulator [K07658]
- A0128_18860: phosphodiesterase [K01113; EC 3.1.3.1]
- A0128_21420: phosphate ABC transporter [K02040]
- A0128_05100: serine protease [K04771; EC 3.4.21.107]
- A0128_13190: serine protease [K04771; EC 3.4.21.107]
- A0128_08705: two-component system sensor histidine kinase CreC [K07641; EC 2.7.13.3]
- A0128_08700: DNA-binding response regulator [K07663]
- A0128_09775: hypothetical protein [K07798]
- A0128_09780: cation transporter [K07787]
- A0128_08715: flagellin [K02406]
- A0128_08720: flagellin [K02406]
- A0128_09760: flagellin [K02406]
- A0128_09790: flagellin [K02406]
- A0128_11590: RNA polymerase subunit sigma-70 [K02405]
- A0128_16085: endoflagellar motor protein [K02556]
- A0128_16390: flagellar motor protein MotP [K02556]
- A0128_03740: two-component sensor histidine kinase [K07646; EC 2.7.13.3]
- A0128_03735: DNA-binding response regulator [K07667]
- A0128_03755: potassium-transporting ATPase subunit KdpA [K01546]
- A0128_03750: potassium transporter TrkH [K01547; EC 7.2.2.6]
- A0128_03745: ATPase [K01548]
- A0128_18330: cytochrome oxidase assembly protein [K02259; EC 1.17.99.9]
- A0128_00005: chromosomal replication initiation protein DnaA [K02313]
- A0128_12105: aldolase [K01644; EC 4.1.3.34]
- A0128_04990: DNA-binding response regulator [K07689]
- A0128_19105: carbon storage regulator [K03563]
- A0128_03300: fatty acid desaturase [K10255; EC 1.14.19.23, 1.14.19.45]
- A0128_16690: protein-PII uridylyltransferase [K00990; EC 2.7.7.59]
- A0128_12715: type I glutamate--ammonia ligase [K01915; EC 6.3.1.2]
- A0128_09870: two-component sensor histidine kinase [K13598; EC 2.7.13.3]
- A0128_09875: sigma-54-dependent Fis family transcriptional regulator [K13599]
- A0128_00685: transcriptional regulator [K02584]
- A0128_16350: acetyl-CoA acetyltransferase [K00626; EC 2.3.1.9]
- A0128_18390: acetyl-CoA acetyltransferase [K00626; EC 2.3.1.9]
- A0128_14960: acetyl-CoA acetyltransferase [K00626; EC 2.3.1.9]
- A0128_03265: acetyl-CoA acetyltransferase [K00626; EC 2.3.1.9]
- A0128_09855: RNA polymerase sigma-54 factor [K03092]
- A0128_04455: SAM-dependent methyltransferase [K00575; EC 2.1.1.80]
- A0128_09555: chemotaxis protein CheR [K00575; EC 2.1.1.80]
- A0128_15275: hypothetical protein [K03406]
- A0128_19990: hypothetical protein [K03406]
- A0128_02030: chemotaxis protein [K03406]
- A0128_11470: chemotaxis protein [K03406]
- A0128_20860: hypothetical protein [K03406]
- A0128_03175: chemotaxis protein [K03406]
- A0128_03180: chemotaxis protein [K03406]
- A0128_12940: chemotaxis protein [K03406]
- A0128_13065: chemotaxis protein [K03406]
- A0128_17730: hypothetical protein [K03406]
- A0128_04275: hypothetical protein [K03406]
- A0128_13755: chemotaxis protein [K03406]
- A0128_09725: chemotaxis protein [K03406]
- A0128_10210: chemotaxis protein [K03406]
- A0128_00210: chemotaxis protein [K03776]
- A0128_05550: chemotaxis protein CheW [K03408]
- A0128_07190: chemotaxis protein CheW [K03408]
- A0128_09720: chemotaxis protein CheW [K03408]
- A0128_05555: chemotaxis protein CheA [K03407; EC 2.7.13.3]
- A0128_09730: chemotaxis protein CheA [K03407; EC 2.7.13.3]
- A0128_05565: two-component system response regulator [K03413]
- A0128_08455: two-component system response regulator [K03413]
- A0128_09740: two-component system response regulator [K03413]
- A0128_05560: chemotaxis response regulator protein-glutamate methylesterase [K03412; EC 3.1.1.61, 3.5.1.44]
- A0128_09560: glutamate methylesterase [K03412; EC 3.1.1.61, 3.5.1.44]
- A0128_09710: chemotaxis response regulator protein-glutamate methylesterase [K03412; EC 3.1.1.61, 3.5.1.44]
- A0128_19750: two-component system response regulator [K11443]
- A0128_19755: hypothetical protein [K11443]
- A0128_10655: hypothetical protein [K14986; EC 2.7.13.3]
- A0128_17890: hypothetical protein [K10914]
- A0128_14245: cAMP-binding protein [K10914]
- A0128_19475: cyclic nucleotide-binding protein [K10914]
- A0128_02140: Crp/Fnr family transcriptional regulator [K10914]
- A0128_11340: cAMP-binding protein [K10914]
- A0128_04185: cAMP-binding protein [K10914]
- A0128_10770: cytochrome oxidase subunit I [K00404; EC 7.1.1.9]
- A0128_10775: cytochrome oxidase subunit II [K00405]
- A0128_10785: cytochrome C [K00406]
- A0128_17720: channel protein TolC [K12340]
- A0128_19490: protein tyrosine phosphatase [K25307; EC 3.1.3.48]
- A0128_07540: UDP-N-acetyl glucosamine 2-epimerase [K01791; EC 5.1.3.14]
- A0128_07310: hypothetical protein [K02472; EC 1.1.1.336]
- A0128_10240: glycosyl hydrolase family 5 [K01179; EC 3.2.1.4]
- A0128_15055: hybrid sensor histidine kinase/response regulator [K20974; EC 2.7.13.3]
